EMBL GEMs Anaeromyxobacter dehalogenans 2CP 1: genome-scale metabolic model of Anaeromyxobacter dehalogenans 2CP 1
Built automatically with CarveMe from the RefSeq genome (Machado et al. 2018, PMID 30192979).

The model has 1586 reactions, 1132 metabolites and 791 genes. Metabolites by compartment: cytosol 803, periplasm 193, extracellular space 136.
The model file names no subsystems; reactions are grouped by the subsystem or pathway that their identifiers have in BiGG, VMH, KEGG or MetaCyc, so a group may be only a fragment of its pathway.

Subsystems (reactions, genes):
- Exchange and demand reactions: 136, 0
- Glycerophospholipid metabolism: 129, 22
- Transport, Inner Membrane: 127, 56
- Cell Envelope Biosynthesis: 115, 52
- Cofactor and Prosthetic Group Biosynthesis: 113, 110
- Nucleotide Salvage Pathway: 94, 54
- Transport, Outer Membrane Porin: 73, 4
- Alternate Carbon Metabolism: 67, 61
- Membrane Lipid Metabolism: 50, 24
- Transport: 35, 25
- Inorganic Ion Transport and Metabolism: 35, 25
- Murein Recycling: 33, 20
- Arginine and proline metabolism: 31, 25
- Transport, extracellular: 31, 14
- Purine and Pyrimidine Biosynthesis: 25, 22
- Reactions with no subsystem: 25, 17
- Glycolysis / Gluconeogenesis: 23, 28
- Tyrosine, Tryptophan, and Phenylalanine Metabolism: 21, 28
- Transport, Outer Membrane: 19, 7
- Valine, leucine, and isoleucine metabolism: 19, 20
- Oxidative Phosphorylation: 19, 25
- Lipopolysaccharide Biosynthesis / Recycling: 19, 12
- Methionine Metabolism: 18, 14
- Histidine metabolism: 15, 16
- Cysteine Metabolism: 13, 22
- Vitamins and Cofactor Biosynthesis: 12, 9
- Folate Metabolism: 12, 10
- Pentose phosphate pathway: 12, 9
- Murein Biosynthesis: 12, 9
- Threonine and Lysine Metabolism: 11, 15
- Pyruvate metabolism: 10, 11
- Citric Acid Cycle: 10, 15
- Membrane Metabolism: 10, 3
- Glycine and Serine Metabolism: 10, 10
- Alanine and Aspartate Metabolism: 8, 15
- Nitrogen metabolism: 8, 11
- Valine, leucine and isoleucine degradation: 7, 8
- Central Metabolism: 7, 12
- Lipids: 6, 4
- Lysine metabolism: 6, 3
- Energy Metabolism: 6, 11
- Amino acids and related molecules: 6, 4
- Fatty acid activation: 6, 5
- Anaplerotic Reactions: 6, 8
- 4 hydroxyphenylacetate catabolism: 5, 2
- Carbohydrates and related molecules: 5, 3
- Glutamate metabolism: 5, 6
- NAD Metabolism: 5, 4
- Aromatic Compounds Degradation, B Ketoadipate pathway: 4, 1
- Nucleotide Metabolism: 4, 4
- TCA cycle: 4, 6
- Amino Acid Metabolism: 4, 5
- Methylglyoxal Metabolism: 4, 10
- Fatty Acid Metabolism: 4, 1
- Glycine, serine, alanine, and threonine metabolism: 4, 3
- Tyrosine metabolism: 3, 1
- Fatty Acid Degradation: 3, 5
- Propanoate metabolism: 3, 5
- Sulfur metabolism: 3, 2
- Starch metabolism: 3, 2
- Butanoate metabolism: 3, 3
- Glycine, serine and threonine metabolism: 3, 5
- Folate biosynthesis: 3, 2
- Nucleotides and nucleic acids: 3, 4
- Galactose metabolism: 3, 1
- Putative Transporters: 3, 1
- Glyoxylate and dicarboxylate metabolism: 3, 5
- Aromatic Compound degradation: 3, 1
- Nucleotides: 2, 3
- Glycerolipid metabolism: 2, 3
- Tryptophan metabolism: 2, 2
- Pyrimidine metabolism: 2, 2
- Riboflavin metabolism: 2, 3
- Membrane bioenergetics: 2, 1
- Biomass and maintenance functions: 2, 4
- Gluconeogenesis: 2, 2
- Benzoate degradation: 1, 2
- Aminosugars metabolism: 1, 0
- Thiamine metabolism: 1, 1
- IMP Biosynthesis: 1, 1
- Redox Metabolism: 1, 1
- Ubiquinone Biosynthesis: 1, 1
- Cellulose Metabolism: 1, 1
- Purine metabolism: 1, 1
- UTP/CTP de novo Synthesis: 1, 1
- Methane metabolism: 1, 4
- Wood Ljungadhl Pathway: 1, 1
- Metal Respiration: 1, 1
- Respiratory chain: 1, 2
- One carbon pool by folate: 1, 1
- Glyoxylate Metabolism: 1, 1
- Glycogen Metabolism: 1, 1
- Terpenoid backbone biosynthesis: 1, 1
- Starch and sucrose metabolism: 1, 3
- Fructose and mannose metabolism: 1, 1
- Inositol phosphate metabolism: 1, 1
- 1 2 Propanediol Catabolism: 1, 1
- Inositol Metabolism: 1, 1
- Other: 1, 0
- Nitrite metabolism: 1, 1
- Aromatic Acid Breakdown: 1, 0
- CoA Biosynthesis: 1, 1
- Vitamin B6 metabolism: 1, 1
- Pyridoxine Metabolism: 1, 1
- Glycogen and sucrose metabolism: 1, 1
- FUM transport: 1, 1
- Lipopolysaccharide biosynthesis: 1, 1
- Cofactor and Prosthetic Group Metabolism: 1, 3
- ATP-driven transport: 1, 5

Biomass reaction Biomass reaction: 0.000215957 10-Formyltetrahydrofolate + 0.497466 L-Alanine + 0.000215957 S-Adenosyl-L-methionine + 0.286451 L-Arginine + 0.233442 L-Asparagine + 0.233442 L-Aspartate + 52.4155 ATP + 0.00504062 Calcium + 0.00504062 Chloride + 0.000557809 Coenzyme A + 9.68419e-05 Co2+ + 0.129292 CTP + 0.000686609 Cu2+ + 0.0886878 L-Cysteine + 0.0253397 DATP + 0.0261638 DCTP + 0.0261638 DGTP + 0.0253397 DTTP + 0.000215957 Flavin adenine dinucleotide oxidized + 0.00650293 Fe2+ + 0.00756142 Fe3+ + 0.254849 L-Glutamine + 0.254849 L-Glutamate + 0.59329 Glycine + 0.208303 GTP + 47.0666 H2O + 0.0917461 L-Histidine + 0.281354 L-Isoleucine + 0.189029 Potassium + 0.436303 L-Leucine + 0.332324 L-Lysine + 0.148832 L-Methionine + 0.00840103 Magnesium + 0.000215957 5,10-Methylenetetrahydrofolate + 0.000669178 Mn2+ + 9.68419e-05 Menaquinol 8 + 0.00177318 Nicotinamide adenine dinucleotide + 0.000432883 Nicotinamide adenine dinucleotide phosphate + 0.179414 L-Phenylalanine + 0.214074 L-Proline + 0.000215957 Pyridoxal 5'-phosphate + 0.000215957 Riboflavin + 0.208977 L-Serine + 0.004201 Sulfate + 0.000215957 5,6,7,8-Tetrahydrofolate + 0.000215957 Thiamine diphosphate + 0.245675 L-Threonine + 0.0550478 L-Tryptophan + 0.133541 L-Tyrosine + 0.0968419 Undecaprenyl-diphospho-N-acetylmuramoyl-(N-acetylglucosamine)-L-ala-D-glu-meso-2,6-diaminopimeloyl-D-ala-D-ala + 0.139553 UTP + 0.409798 L-Valine + 0.000330231 Zinc => 52.2462 ADP + 52.2462 H+ + 52.242 Phosphate + 0.749462 Diphosphate